# Carotenoid biosynthesis - Alcanivorax sp. ALC70
KEGG pathway alca00906
Organism: Alcanivorax sp. ALC70 (Prokaryotes > Bacteria > other Gammaproteobacteria > Alcanivorax)
Projected from a reference pathway through KEGG orthologs, so not all of it need apply to this organism.
Class: Metabolism > Metabolism of terpenoids and polyketides

Zeaxanthin biosynthesis, lycopene => beta-carotene => zeaxanthin (module M01045, partly present):
1) Lycopene => gamma-Carotene. Reaction R05341. No gene is listed for this step.
2) gamma-Carotene => beta-Carotene. Reaction R03824. No gene is listed for this step.
3) beta-Carotene => beta-Cryptoxanthin. beta-Carotene + 2 Reduced ferredoxin + H+ + Oxygen <=> beta-Cryptoxanthin + 2 Oxidized ferredoxin + H2O (R07558, EC 1.14.13.-). Catalysed by beta-carotene hydroxylase: ASALC70_01794.
4) beta-Cryptoxanthin => Zeaxanthin. beta-Cryptoxanthin + 2 Reduced ferredoxin + H+ + Oxygen <=> Zeaxanthin + 2 Oxidized ferredoxin + H2O (R07559, EC 1.14.13.-). Catalysed by beta-carotene hydroxylase: ASALC70_01794.

Further reactions:
(2'S)-Deoxymyxol 2'-alpha-L-fucoside <=> (3R,2'S)-Myxol 2'-alpha-L-fucoside (R07556, EC 1.14.13.-). Catalysed by beta-carotene hydroxylase: ASALC70_01794.
(2'S)-Deoxymyxol 2'-(2,4-di-O-methyl-alpha-L-fucoside) <=> (3R,2'S)-Myxol 2'-(2,4-di-O-methyl-alpha-L-fucoside) (R07554, EC 1.14.13.-). Catalysed by beta-carotene hydroxylase: ASALC70_01794.
Echinenone => 3'-Hydroxyechinenone. Echinenone + 2 Reduced ferredoxin + H+ + Oxygen <=> 3'-Hydroxyechinenone + 2 Oxidized ferredoxin + H2O (R07561, EC 1.14.13.-). Catalysed by beta-carotene hydroxylase: ASALC70_01794.
